NAD(+) biosynthesis in Natrinema pellirubrum DSM 15624

Class: Cofactor biosynthesis. Proteins placed by automatic annotation (unreviewed entries).

Sub-pathway: NAD(+) from deamido-NAD(+) (ammonia route)
Step 1 of 1: NAD(+) synthase (EC 6.3.1.5). Genes: C488_05122 (L0JI91), C488_12773 (L0JPJ8), nadE (C488_16949, L0JRM6)
  deamido-NAD(+) + NH4(+) + ATP = AMP + diphosphate + NAD(+) + H(+) [RHEA:21188]

Sub-pathway: NAD(+) from nicotinamide D-ribonucleotide
Step 1 of 1: nicotinamide-nucleotide adenylyltransferase (EC 2.7.7.1). Genes: C488_10096 (L0JQ84)
  beta-nicotinamide D-ribonucleotide + ATP + H(+) = diphosphate + NAD(+) [RHEA:21360]

Sub-pathway: quinolinate from iminoaspartate
Step 1 of 1: quinolinate synthase (EC 2.5.1.72). Genes: nadA (C488_16744, L0JRI0)
  iminosuccinate + dihydroxyacetone phosphate = quinolinate + phosphate + 2 H2O + H(+) [RHEA:25888]

Sub-pathway: nicotinate D-ribonucleotide from quinolinate
Step 1 of 1: nicotinate-nucleotide diphosphorylase (carboxylating) (EC 2.4.2.19). Genes: C488_16729 (L0JPR0)
  nicotinate beta-D-ribonucleotide + CO2 + diphosphate = quinolinate + 5-phospho-alpha-D-ribose 1-diphosphate + 2 H(+) [RHEA:12733]

Not placed at a step:
Other members. Genes: C488_16739 (L0JS74)
